Pyrimidine degradation in Stenotrophomonas maltophilia K279a

Genome GCF_000072485.1 (Gammaproteobacteria); 6 of 7 orthologous groups present.

- SsuD, Pyrimidine monooxygenase RutA (COG2141; EC 1.14.99.46): SMLT_RS08190 (WP_005408989.1, 331 aa), SMLT_RS10110 (WP_012479983.1, 325 aa), SMLT_RS10115 (WP_012479984.1, 447 aa), SMLT_RS12585 (WP_012480368.1, 328 aa), SMLT_RS12815 (WP_012480408.1, 315 aa), SMLT_RS13435 (WP_012480513.1, 311 aa)
  (1) uracil + FMNH2 + NADH + O2 = (Z)-3-ureidoacrylate + FMN + NAD(+) + H2O + H(+). (2) thymine + FMNH2 + NADH + O2 = (Z)-2-methylureidoacrylate + FMN + NAD(+) + H2O + H(+)
- PncA, Ureidoacrylate amidohydrolase (COG1335; EC 3.5.1.110): SMLT_RS01205 (WP_005411938.1, 208 aa), SMLT_RS04695 (WP_044569566.1, 247 aa), SMLT_RS11525 (WP_012480184.1, 143 aa), SMLT_RS12185 (WP_012480297.1, 197 aa), SMLT_RS12965 (WP_005409868.1, 226 aa), SMLT_RS12970 (WP_012480431.1, 213 aa), SMLT_RS13725 (WP_012480558.1, 218 aa)
  (1) (Z)-3-ureidoacrylate + H2O + H(+) = (Z)-3-aminoacrylate + NH4(+) + CO2. (2) (Z)-2-methylureidoacrylate + H2O + H(+) = (Z)-2-methylaminoacrylate + NH4(+) + CO2
- RidA, Enamine deaminase RidA (COG0251; EC 3.5.99.10): SMLT_RS13985 (WP_005410065.1, 144 aa), SMLT_RS16675 (WP_005410556.1, 115 aa), SMLT_RS18285 (WP_005410875.1, 128 aa), SMLT_RS21820 (WP_012481624.1, 132 aa)
  (1) 2-iminobutanoate + H2O = 2-oxobutanoate + NH4(+). (2) 2-iminopropanoate + H2O = pyruvate + NH4(+)
- NfnB, Malonic semialdehyde reductase (COG0778; EC 1.1.1.298): SMLT_RS01110 (WP_044569369.1, 389 aa), SMLT_RS02310 (WP_005407836.1, 196 aa), SMLT_RS04055 (WP_005412319.1, 193 aa)
  3-hydroxypropanoate + NADP(+) = 3-oxopropanoate + NADPH + H(+)
- YdfG, 3-hydroxy acid dehydrogenase (COG4221; 1.1.1.298;EC 1.1.1.381): SMLT_RS01855 (WP_005411994.1, 250 aa), SMLT_RS08835 (WP_005409109.1, 256 aa)
  3-hydroxypropanoate + NADP(+) = 3-oxopropanoate + NADPH + H(+); L-allo-threonine + NADP(+) = aminoacetone + CO2 + NADPH
- RutF, NADH-flavin reductase (COG1853; EC 1.5.1.42): SMLT_RS04705 (WP_012479264.1, 206 aa), SMLT_RS08055 (WP_012479707.1, 213 aa), SMLT_RS13455 (WP_012480517.1, 191 aa), SMLT_RS18145 (WP_012481136.1, 185 aa)
  FMNH2 + NAD(+) = FMN + NADH + 2 H(+)
Not found in this genome: UraA (COG2233)
